A KEGG organism pathway
Organism: Streptococcus nidrosiense (Prokaryotes > Bacteria > Bacilli > Streptococcus)
Projected from a reference pathway through KEGG orthologs, so not all of it need apply to this organism.
Only part of this genome's gene assignments is listed here.

## Reaction sequence 1 (genes listed for only part of it)
1. 5-Phospho-alpha-D-ribose 1-diphosphate + L-Glutamine => 5-Phosphoribosylamine. 5-Phosphoribosylamine + Diphosphate + L-Glutamate <=> L-Glutamine + 5-Phospho-alpha-D-ribose 1-diphosphate + H2O (R01072, EC 2.4.2.14). Catalysed by amidophosphoribosyltransferase: purF (AAFQ93_01630).
2. 5-Phosphoribosylamine => 5'-Phosphoribosylglycinamide. ATP + 5-Phosphoribosylamine + Glycine <=> ADP + Orthophosphate + 5'-Phosphoribosylglycinamide (R04144, EC 6.3.4.13). Catalysed by phosphoribosylamine---glycine ligase: purD (AAFQ93_01605).
3. 5'-Phosphoribosylglycinamide => 5'-Phosphoribosyl-N-formylglycinamide. 10-Formyltetrahydrofolate + 5'-Phosphoribosylglycinamide <=> Tetrahydrofolate + 5'-Phosphoribosyl-N-formylglycinamide (R04325, EC 2.1.2.2). Catalysed by phosphoribosylglycinamide formyltransferase 1: purN (AAFQ93_01620).
4. 5'-Phosphoribosyl-N-formylglycinamide => 2-(Formamido)-N1-(5'-phosphoribosyl)acetamidine. Reaction R04463.
5. 2-(Formamido)-N1-(5'-phosphoribosyl)acetamidine => Aminoimidazole ribotide. ATP + 2-(Formamido)-N1-(5'-phosphoribosyl)acetamidine <=> ADP + Orthophosphate + Aminoimidazole ribotide (R04208, EC 6.3.3.1). Catalysed by phosphoribosylformylglycinamidine cyclo-ligase: purM (AAFQ93_01625).
6. Aminoimidazole ribotide => 5-Carboxyamino-1-(5-phospho-D-ribosyl)imidazole. ATP + Aminoimidazole ribotide + HCO3- <=> ADP + Orthophosphate + 5-Carboxyamino-1-(5-phospho-D-ribosyl)imidazole (R07404, EC 6.3.4.18). Catalysed by 5-(carboxyamino)imidazole ribonucleotide synthase: purK (AAFQ93_01595).
7. 5-Carboxyamino-1-(5-phospho-D-ribosyl)imidazole <=> 1-(5-Phospho-D-ribosyl)-5-amino-4-imidazolecarboxylate (R07405, EC 5.4.99.18). Catalysed by 5-(carboxyamino)imidazole ribonucleotide mutase: purE (AAFQ93_01600).
8. 1-(5-Phospho-D-ribosyl)-5-amino-4-imidazolecarboxylate <=> 1-(5'-Phosphoribosyl)-5-amino-4-(N-succinocarboxamide)-imidazole. ATP + 1-(5-Phospho-D-ribosyl)-5-amino-4-imidazolecarboxylate + L-Aspartate <=> ADP + Orthophosphate + 1-(5'-Phosphoribosyl)-5-amino-4-(N-succinocarboxamide)-imidazole (R04591, EC 6.3.2.6). Catalysed by phosphoribosylaminoimidazole-succinocarboxamide synthase: purC (AAFQ93_01645).
9. 1-(5'-Phosphoribosyl)-5-amino-4-(N-succinocarboxamide)-imidazole <=> 1-(5'-Phosphoribosyl)-5-amino-4-imidazolecarboxamide. 1-(5'-Phosphoribosyl)-5-amino-4-(N-succinocarboxamide)-imidazole <=> Fumarate + 1-(5'-Phosphoribosyl)-5-amino-4-imidazolecarboxamide (R04559, EC 4.3.2.2). Catalysed by adenylosuccinate lyase: purB (AAFQ93_01580).
10. 1-(5'-Phosphoribosyl)-5-amino-4-imidazolecarboxamide => 1-(5'-Phosphoribosyl)-5-formamido-4-imidazolecarboxamide. 10-Formyltetrahydrofolate + 1-(5'-Phosphoribosyl)-5-amino-4-imidazolecarboxamide <=> Tetrahydrofolate + 1-(5'-Phosphoribosyl)-5-formamido-4-imidazolecarboxamide (R04560, EC 2.1.2.3). Catalysed by phosphoribosylaminoimidazolecarboxamide formyltransferase / IMP cyclohydrolase: purH (AAFQ93_01610).
11. 1-(5'-Phosphoribosyl)-5-formamido-4-imidazolecarboxamide <=> IMP. IMP + H2O <=> 1-(5'-Phosphoribosyl)-5-formamido-4-imidazolecarboxamide (R01127, EC 3.5.4.10). Catalysed by phosphoribosylaminoimidazolecarboxamide formyltransferase / IMP cyclohydrolase: purH.

## Reaction sequence 2 (genes listed for only part of it)
1. IMP => Xanthosine 5'-phosphate. IMP + NAD+ + H2O <=> Xanthosine 5'-phosphate + NADH + H+ (R01130, EC 1.1.1.205). Catalysed by IMP dehydrogenase: guaB (AAFQ93_01980).
2. Xanthosine 5'-phosphate => GMP. Reaction R01230 or R01231.
3. GMP <=> GDP. ATP + GMP <=> ADP + GDP (R00332, EC 2.7.4.8). Catalysed by guanylate kinase: gmk (AAFQ93_09215).
4. GDP <=> GTP. Reaction R00330.

## Further reactions
  Inosine <=> Hypoxanthine. Inosine + Orthophosphate <=> Hypoxanthine + alpha-D-Ribose 1-phosphate (R01863, EC 2.4.2.1). Catalysed by purine-nucleoside phosphorylase: deoD (AAFQ93_07950).
  N6-(1,2-Dicarboxyethyl)-AMP => AMP. N6-(1,2-Dicarboxyethyl)-AMP <=> Fumarate + AMP (R01083, EC 4.3.2.2). Catalysed by adenylosuccinate lyase: purB.
  Guanosine <=> Guanine. Guanosine + Orthophosphate <=> Guanine + alpha-D-Ribose 1-phosphate (R02147, EC 2.4.2.1). Catalysed by purine-nucleoside phosphorylase: deoD.
  1-(5'-Phosphoribosyl)-5-amino-4-imidazolecarboxamide <=> 5-Amino-4-imidazolecarboxyamide. 1-(5'-Phosphoribosyl)-5-amino-4-imidazolecarboxamide + Diphosphate <=> 5-Amino-4-imidazolecarboxyamide + 5-Phospho-alpha-D-ribose 1-diphosphate (R04378, EC 2.4.2.7). Catalysed by adenine phosphoribosyltransferase: AAFQ93_04770.
  Hypoxanthine => IMP. IMP + Diphosphate <=> Hypoxanthine + 5-Phospho-alpha-D-ribose 1-diphosphate (R01132, EC 2.4.2.8). Catalysed by hypoxanthine phosphoribosyltransferase: hpt (AAFQ93_01855).
  Adenine <=> Deoxyadenosine. Deoxyadenosine + Orthophosphate <=> Adenine + 2-Deoxy-D-ribose 1-phosphate (R02557, EC 2.4.2.1). Catalysed by purine-nucleoside phosphorylase: deoD.
  Deoxyinosine <=> Hypoxanthine. Deoxyinosine + Orthophosphate <=> Hypoxanthine + 2-Deoxy-D-ribose 1-phosphate (R02748, EC 2.4.2.1). Catalysed by purine-nucleoside phosphorylase: deoD.
  AMP <=> Adenine. AMP + Diphosphate <=> Adenine + 5-Phospho-alpha-D-ribose 1-diphosphate (R00190, EC 2.4.2.7). Catalysed by adenine phosphoribosyltransferase: AAFQ93_04770.
  Adenosine <=> Adenine. Adenosine + Orthophosphate <=> Adenine + alpha-D-Ribose 1-phosphate (R01561, EC 2.4.2.1). Catalysed by purine-nucleoside phosphorylase: deoD.
  Xanthine => Xanthosine 5'-phosphate. Xanthosine 5'-phosphate + Diphosphate <=> Xanthine + 5-Phospho-alpha-D-ribose 1-diphosphate (R02142, EC 2.4.2.8). Catalysed by hypoxanthine phosphoribosyltransferase: hpt.
  Xanthosine <=> Xanthine. Xanthosine + Orthophosphate <=> Xanthine + alpha-D-Ribose 1-phosphate (R02297, EC 2.4.2.1). Catalysed by purine-nucleoside phosphorylase: deoD.
  ADP => dADP. dADP + Thioredoxin disulfide + H2O <=> Thioredoxin + ADP (R02017, EC 1.17.4.1). Catalysed by ribonucleoside-diphosphate reductase alpha chain: nrdE (AAFQ93_06225); ribonucleoside-diphosphate reductase beta chain: nrdF (AAFQ93_06220).
  ATP => dATP. ATP + Formate <=> dATP + CO2 + H2O (R11634, EC 1.1.98.6). Catalysed by ribonucleoside-triphosphate reductase (formate): nrdD (AAFQ93_02300).
  GMP => IMP. IMP + Ammonia + NADP+ <=> GMP + NADPH + H+ (R01134, EC 1.7.1.7). Catalysed by GMP reductase: guaC (AAFQ93_07305).
  Guanine => GMP. GMP + Diphosphate <=> Guanine + 5-Phospho-alpha-D-ribose 1-diphosphate (R01229, EC 2.4.2.8). Catalysed by hypoxanthine phosphoribosyltransferase: hpt.
  GDP => dGDP. dGDP + Thioredoxin disulfide + H2O <=> GDP + Thioredoxin (R02019, EC 1.17.4.1). Catalysed by ribonucleoside-diphosphate reductase alpha chain: nrdE; ribonucleoside-diphosphate reductase beta chain: nrdF.
  dGMP <=> dGDP. ATP + dGMP <=> ADP + dGDP (R02090, EC 2.7.4.8). Catalysed by guanylate kinase: gmk.
  N6-Succino-2-amino-2'-deoxyadenylate => dZMP. N6-Succino-2-amino-2'-deoxyadenylate <=> dZMP + Fumarate (R12851, EC 4.3.2.2). Catalysed by adenylosuccinate lyase: purB.
  dZMP => dZDP. dZMP + ATP <=> dZDP + ADP (R12852, EC 2.7.4.8). Catalysed by guanylate kinase: gmk.
  Deoxyguanosine <=> Guanine. Deoxyguanosine + Orthophosphate <=> Guanine + 2-Deoxy-D-ribose 1-phosphate (R01969, EC 2.4.2.1). Catalysed by purine-nucleoside phosphorylase: deoD.
  GTP => dGTP. GTP + Formate <=> dGTP + CO2 + H2O (R11633, EC 1.1.98.6). Catalysed by ribonucleoside-triphosphate reductase (formate): nrdD.

Name of this pathway: Purine metabolism - Streptococcus nidrosiense
KEGG pathway snid00230
Class: Metabolism > Nucleotide metabolism

## Modules complete in this genome
  De novo purine biosynthesis, PRPP + glutamine => IMP (M00048)
